aerobic respiration III (alternative oxidase pathway)

Organism: Camptotheca acuminata
Source: CacuminataCyc enzyme list, placed on PMN pathways by enzyme name (computationally predicted pathway/genome database)

Identifier: PWY-4302
Synonyms: aerobic respiration -- electron donor III; alternative oxidase pathway
Pathway class: Aerobic Respiration; Electron Transfer Chains
Evidence in the reference record: computational

Summary (from the reference record of this pathway):
The alternative terminal oxidase pathway is found in the mitochondrial respiratory chain of plants (also known as the electron transport chain, or ETC), as well as some fungi and protists [PMID 9349280, 9426242, 12228600, 10981696, 11405094], but is absent from animal mitochondria. Unlike the cytochrome respiratory pathway (see aerobic respiration I (cytochrome c)), the alternative pathway is not coupled to synthesis of ATP and is not inhibited by cyanide. It is however inhibited by substituted hydroxamic acids such as salicylhydroxamic acid (SHAM) and n-propyl-gallate. Alternative oxidase (AOX) activity was first described as oxygen consumption in the presence of cyanide from the study of lily pollen and was later found in high levels in the thermogenic inflorescences of the unusual group of plants belonging to the family Araceae. In this family AOX allows rapid, uncoupled respiration, leading to a characteristic heating of the inflorescence. This process, also known as thermogenesis, uses the heat produced during flowering to volatize a compound that attracts pollinating insects. In other, more typical plant species, AOX activity has been proposed to be involved in response to oxidative stress. There, AOX would be used to minimize the formation of reactive oxygen species by preventing the overreduction of the ETC. The pathway has drawn special interest as a target for anti-parasite therapeutics since it was shown to play a key role in the respiration of the trypanosome, better known as the causative agent of African sleeping sickness [PMID 7581322]. The alternative pathway branches from the cytochrome pathway in the inner mitochondrial membrane at the ubiquinone pool and passes electrons to a single terminal oxidase, the alternative oxidase. This protein reduces molecular oxygen to water in a single four-electron transfer step. The electron transport through the alternative oxidase from ubiquinone to water does not contribute to the transmembrane potential and wastes two of the three coupling sites that are part of the cytochrome pathway. Some energy production is nevertheless achieved through the phosphorylating potential of NADH dehydrogenase (complex I) [PMID 15012279]. Note: The existence of this pathway in poplar has been computationally predicted. A preliminary review by a curator, based on various criteria, indicates that the pathway might be relevant in poplar. Nevertheless, the existence of this pathway in poplar has not been experimentally verified. For more information on the pathway please refer to the corresponding PlantCyc pathway linked to this page.

Reactions in order:
1. 5 H+ [in] + NADH [in] + a ubiquinone <=> 4 H+ [out] + NAD+ [in] + a ubiquinol (EC 7.1.1.2; NADH-DEHYDROG-A-RXN; location: inner membrane (sensu Gram-negative Bacteria))
   enzyme: NADH:ubiquinone oxidoreductase, encoded by CACGENE25518, CACGENE08532, CACGENE13721, CACGENE14050, CACGENE15191, CACGENE00389, CACGENE01711, CACGENE01727, CACGENE04407, CACGENE05359, CACGENE25068
   enzyme: NADH:ubiquinone oxidoreductase (H+-transporting), encoded by CACGENE07576, CACGENE26033, CACGENE08292, CACGENE26111, CACGENE26298, CACGENE08991, CACGENE09457, CACGENE26666, CACGENE10373, CACGENE27076, CACGENE11066, CACGENE12021, CACGENE13393, CACGENE14401, CACGENE14846, CACGENE15731, CACGENE16112, CACGENE17039, CACGENE00281, CACGENE00371, CACGENE19066, CACGENE01341, CACGENE02197, CACGENE21389, CACGENE21619, CACGENE02441, CACGENE22075, CACGENE02754, CACGENE22537, CACGENE03378, CACGENE03752, CACGENE03829, CACGENE23866, CACGENE24071, CACGENE05085, CACGENE24626, CACGENE24781, CACGENE06031
2. 2 ubiquinol + dioxygen [in] => 2 ubiquinone + 2 H2O [in] (EC 1.10.3.11; RXN-6883)
   enzyme: ubiquinol:oxygen oxidoreductase, encoded by CACGENE07390, CACGENE00902, CACGENE01569, CACGENE01932, CACGENE03528, CACGENE04275
3. a ubiquinone + succinate [in] => a ubiquinol + fumarate [in] (EC 1.3.5.1; SUCCINATE-DEHYDROGENASE-UBIQUINONE-RXN; location: inner membrane (sensu Gram-negative Bacteria))
   enzyme: succinate:quinone oxidoreductase, encoded by CACGENE24172, CACGENE05565

Genes (57): CACGENE25518, CACGENE07576, CACGENE26033, CACGENE08292, CACGENE26111, CACGENE08532, CACGENE26298, CACGENE08991, CACGENE09457, CACGENE26666, CACGENE10373, CACGENE27076, CACGENE11066, CACGENE12021, CACGENE13393, CACGENE13721, CACGENE14050, CACGENE14401, CACGENE14846, CACGENE15191, CACGENE15731, CACGENE16112, CACGENE17039, CACGENE00281, CACGENE00371, CACGENE00389, CACGENE19066, CACGENE01341, CACGENE01711, CACGENE01727, CACGENE02197, CACGENE21389, CACGENE21619, CACGENE02441, CACGENE22075, CACGENE02754, CACGENE22537, CACGENE03378, CACGENE03752, CACGENE03829, CACGENE23866, CACGENE04407, CACGENE24071, CACGENE05085, CACGENE05359, CACGENE24626, CACGENE24781, CACGENE06031, CACGENE25068, CACGENE07390, CACGENE00902, CACGENE01569, CACGENE01932, CACGENE03528, CACGENE04275, CACGENE24172, CACGENE05565
